FMN biosynthesis in Natronogracilivirga saccharolytica

Class: Cofactor biosynthesis. Proteins placed by automatic annotation (unreviewed entries).

Sub-pathway: FMN from riboflavin (ATP route)
Step 1 of 1: riboflavin kinase (EC 2.7.1.26); FAD synthase (EC 2.7.7.2). Genes: NATSA_10860 (A0A8J7RK18)
  riboflavin + ATP = FMN + ADP + H(+) [RHEA:14357]
  FMN + ATP + H(+) = FAD + diphosphate [RHEA:17237]
